Organism: Marchantia polymorpha
Source: MapMan bin assignment (MapMan store resource 538)

Genes assigned to this bin (2):
- mapoly0005s0210
- mapoly0103s0039

MapMan bin: Photosynthesis > photophosphorylation > pseudo-cyclic electron flow > flavodiiron protein heterodimer > component FLVa
Identifier: 1.1.7.1.1
Parent bin: Photosynthesis > photophosphorylation > pseudo-cyclic electron flow > flavodiiron protein heterodimer
